Organism: Parerythrobacter jejuensis. Proteins placed by automatic annotation (unreviewed entries).

Sub-pathway: IMP from 5-formamido-1-(5-phospho-D-ribosyl)imidazole-4-carboxamide
Step 1 of 1: IMP cyclohydrolase (EC 3.5.4.10); phosphoribosylaminoimidazolecarboxamide formyltransferase (EC 2.1.2.3). Genes: purH (GRI94_04275, A0A845AW56)
  IMP + H2O = 5-formamido-1-(5-phospho-D-ribosyl)imidazole-4-carboxamide [RHEA:18445]
  (6R)-10-formyltetrahydrofolate + 5-amino-1-(5-phospho-beta-D-ribosyl)imidazole-4-carboxamide = 5-formamido-1-(5-phospho-D-ribosyl)imidazole-4-carboxamide + (6S)-5,6,7,8-tetrahydrofolate [RHEA:22192]

Sub-pathway: N(1)-(5-phospho-D-ribosyl)glycinamide from 5-phospho-alpha-D-ribose 1-diphosphate
Step 1 of 2: amidophosphoribosyltransferase (EC 2.4.2.14). Genes: purF (GRI94_11915, A0A845AVL0)
  5-phospho-beta-D-ribosylamine + L-glutamate + diphosphate = 5-phospho-alpha-D-ribose 1-diphosphate + L-glutamine + H2O [RHEA:14905]
Step 2 of 2: phosphoribosylamine--glycine ligase (EC 6.3.4.13). Genes: purD (GRI94_04085, A0A845AQ51)
  5-phospho-beta-D-ribosylamine + glycine + ATP = N(1)-(5-phospho-beta-D-ribosyl)glycinamide + ADP + phosphate + H(+) [RHEA:17453]

Sub-pathway: N(2)-formyl-N(1)-(5-phospho-D-ribosyl)glycinamide from N(1)-(5-phospho-D-ribosyl)glycinamide (10-formyl THF route)
Step 1 of 1: phosphoribosylglycinamide formyltransferase 1 (EC 2.1.2.2). Genes: purN (GRI94_13715, A0A845AUM1)
  N(1)-(5-phospho-beta-D-ribosyl)glycinamide + (6R)-10-formyltetrahydrofolate = N(2)-formyl-N(1)-(5-phospho-beta-D-ribosyl)glycinamide + (6S)-5,6,7,8-tetrahydrofolate + H(+) [RHEA:15053]

Sub-pathway: N(2)-formyl-N(1)-(5-phospho-D-ribosyl)glycinamide from N(1)-(5-phospho-D-ribosyl)glycinamide (formate route)
Step 1 of 1: phosphoribosylglycinamide formyltransferase 2 (EC 6.3.1.21). Genes: purT (GRI94_00375, A0A845AW64)
  N(1)-(5-phospho-beta-D-ribosyl)glycinamide + formate + ATP = N(2)-formyl-N(1)-(5-phospho-beta-D-ribosyl)glycinamide + ADP + phosphate + H(+) [RHEA:24829]

Sub-pathway: 5-amino-1-(5-phospho-D-ribosyl)imidazole from N(2)-formyl-N(1)-(5-phospho-D-ribosyl)glycinamide
Step 1 of 2: phosphoribosylformylglycinamidine synthase (EC 6.3.5.3). Genes: purS (GRI94_08045, A0A845ARE9), purL (GRI94_10560, A0A845AZU0)
  N(2)-formyl-N(1)-(5-phospho-beta-D-ribosyl)glycinamide + L-glutamine + ATP + H2O = 2-formamido-N(1)-(5-O-phospho-beta-D-ribosyl)acetamidine + L-glutamate + ADP + phosphate + H(+) [RHEA:17129]
Step 1 of 2: phosphoribosylformylglycinamidine synthase (EC 6.3.5.3); glutaminase (EC 3.5.1.2). Genes: purQ (GRI94_08040, A0A845ALW3)
  N(2)-formyl-N(1)-(5-phospho-beta-D-ribosyl)glycinamide + L-glutamine + ATP + H2O = 2-formamido-N(1)-(5-O-phospho-beta-D-ribosyl)acetamidine + L-glutamate + ADP + phosphate + H(+) [RHEA:17129]
  L-glutamine + H2O = L-glutamate + NH4(+) [RHEA:15889]
Step 2 of 2: phosphoribosylformylglycinamidine cyclo-ligase (EC 6.3.3.1). Genes: purM (GRI94_13710, A0A845APW5)
  2-formamido-N(1)-(5-O-phospho-beta-D-ribosyl)acetamidine + ATP = 5-amino-1-(5-phospho-beta-D-ribosyl)imidazole + ADP + phosphate + H(+) [RHEA:23032]

Sub-pathway: 5-amino-1-(5-phospho-D-ribosyl)imidazole-4-carboxylate from 5-amino-1-(5-phospho-D-ribosyl)imidazole (N5-CAIR route)
Step 1 of 2: 5-(carboxyamino)imidazole ribonucleotide synthase (EC 6.3.4.18). Genes: purK (GRI94_03250, A0A845AWP8)
  5-amino-1-(5-phospho-beta-D-ribosyl)imidazole + hydrogencarbonate + ATP = 5-carboxyamino-1-(5-phospho-D-ribosyl)imidazole + ADP + phosphate + 2 H(+) [RHEA:19317]
Step 2 of 2: 5-(carboxyamino)imidazole ribonucleotide mutase (EC 5.4.99.18). Genes: purE (GRI94_03245, A0A845AVJ2)
  5-carboxyamino-1-(5-phospho-D-ribosyl)imidazole + H(+) = 5-amino-1-(5-phospho-D-ribosyl)imidazole-4-carboxylate [RHEA:13193]

Sub-pathway: 5-amino-1-(5-phospho-D-ribosyl)imidazole-4-carboxamide from 5-amino-1-(5-phospho-D-ribosyl)imidazole-4-carboxylate
Step 1 of 2: phosphoribosylaminoimidazolesuccinocarboxamide synthase (EC 6.3.2.6). Genes: purC (GRI94_08060, A0A845ATD6)
  5-amino-1-(5-phospho-D-ribosyl)imidazole-4-carboxylate + L-aspartate + ATP = (2S)-2-[5-amino-1-(5-phospho-beta-D-ribosyl)imidazole-4-carboxamido]succinate + ADP + phosphate + 2 H(+) [RHEA:22628]
Step 2 of 2: adenylosuccinate lyase (EC 4.3.2.2). Genes: GRI94_12465 (A0A845AUA2)
  N(6)-(1,2-dicarboxyethyl)-AMP = fumarate + AMP [RHEA:16853]
  (2S)-2-[5-amino-1-(5-phospho-beta-D-ribosyl)imidazole-4-carboxamido]succinate = 5-amino-1-(5-phospho-beta-D-ribosyl)imidazole-4-carboxamide + fumarate [RHEA:23920]

Sub-pathway: formate from 10-formyl-5,6,7,8-tetrahydrofolate
Step 1 of 1: formyltetrahydrofolate deformylase (EC 3.5.1.10). Genes: purU (GRI94_02360, A0A845AK70)
  (6R)-10-formyltetrahydrofolate + H2O = (6S)-5,6,7,8-tetrahydrofolate + formate + H(+) [RHEA:19833]

Pathway: IMP biosynthesis via de novo pathway (purine metabolism) in Parerythrobacter jejuensis.
